A KEGG organism pathway
Organism: Methyloradius palustris (Prokaryotes > Bacteria > Betaproteobacteria > Methyloradius)
Genes are placed on KEGG's reference pathway by orthology. The organism may not use every step.
Only part of this genome's gene assignments is listed here.

## Reaction sequence 1 (genes listed for only part of it)
(1) UDP-N-acetyl-alpha-D-glucosamine => UDP-3-O-(3-hydroxytetradecanoyl)-N-acetylglucosamine. (3R)-3-Hydroxytetradecanoyl-[acyl-carrier protein] + UDP-N-acetyl-alpha-D-glucosamine <=> Acyl-carrier protein + UDP-3-O-(3-hydroxytetradecanoyl)-N-acetylglucosamine (R04567, EC 2.3.1.129). Catalysed by UDP-N-acetylglucosamine acyltransferase: lpxA (ZMTM_13060).
(2) UDP-3-O-(3-hydroxytetradecanoyl)-N-acetylglucosamine => UDP-3-O-(3-hydroxytetradecanoyl)-D-glucosamine. UDP-3-O-(3-hydroxytetradecanoyl)-N-acetylglucosamine + H2O <=> UDP-3-O-(3-hydroxytetradecanoyl)-D-glucosamine + Acetate (R04587, EC 3.5.1.108). Catalysed by UDP-3-O-[3-hydroxymyristoyl] N-acetylglucosamine deacetylase: lpxC (ZMTM_21430).
(3) UDP-3-O-(3-hydroxytetradecanoyl)-D-glucosamine => UDP-2,3-bis(3-hydroxytetradecanoyl)glucosamine. UDP-3-O-(3-hydroxytetradecanoyl)-D-glucosamine + (3R)-3-Hydroxytetradecanoyl-[acyl-carrier protein] <=> UDP-2,3-bis(3-hydroxytetradecanoyl)glucosamine + Acyl-carrier protein (R04550, EC 2.3.1.191). Catalysed by UDP-3-O-[3-hydroxymyristoyl] glucosamine N-acyltransferase: lpxD (ZMTM_13040).
(4) UDP-2,3-bis(3-hydroxytetradecanoyl)glucosamine => Lipid X. UDP-2,3-bis(3-hydroxytetradecanoyl)glucosamine + H2O <=> UMP + Lipid X (R04549, EC 3.6.1.54). Catalysed by UDP-2,3-diacylglucosamine hydrolase: lpxH (ZMTM_04410).
(5) UDP-2,3-bis(3-hydroxytetradecanoyl)glucosamine + Lipid X => Lipid A disaccharide. UDP-2,3-bis(3-hydroxytetradecanoyl)glucosamine + Lipid X <=> UDP + Lipid A disaccharide (R04606, EC 2.4.1.182). Catalysed by lipid-A-disaccharide synthase: lpxB (ZMTM_13070).
(6) Lipid A disaccharide => 2,3,2'3'-Tetrakis(3-hydroxytetradecanoyl)-D-glucosaminyl-1,6-beta-D-glucosamine 1,4'-bisphosphate. ATP + Lipid A disaccharide <=> ADP + 2,3,2'3'-Tetrakis(3-hydroxytetradecanoyl)-D-glucosaminyl-1,6-beta-D-glucosamine 1,4'-bisphosphate (R04657, EC 2.7.1.130). Catalysed by tetraacyldisaccharide 4'-kinase: lpxK (ZMTM_19660).
(7) 2,3,2'3'-Tetrakis(3-hydroxytetradecanoyl)-D-glucosaminyl-1,6-beta-D-glucosamine 1,4'-bisphosphate => 3-Deoxy-D-manno-octulosonyl-lipid IV(A). 2,3,2'3'-Tetrakis(3-hydroxytetradecanoyl)-D-glucosaminyl-1,6-beta-D-glucosamine 1,4'-bisphosphate + CMP-3-deoxy-D-manno-octulosonate <=> 3-Deoxy-D-manno-octulosonyl-lipid IV(A) + CMP (R04658, EC 2.4.99.12). Catalysed by 3-deoxy-D-manno-octulosonic-acid transferase: kdtA (ZMTM_24330).
(8) 3-Deoxy-D-manno-octulosonyl-lipid IV(A) => KDO2-lipid IVA. 3-Deoxy-D-manno-octulosonyl-lipid IV(A) + CMP-3-deoxy-D-manno-octulosonate <=> KDO2-lipid IVA + CMP (R05074, EC 2.4.99.13). Catalysed by 3-deoxy-D-manno-octulosonic-acid transferase: kdtA.
(9) KDO2-lipid IVA => Lauroyl-KDO2-lipid IV(A). Dodecanoyl-[acyl-carrier protein] + KDO2-lipid IVA <=> Lauroyl-KDO2-lipid IV(A) + Acyl-carrier protein (R05146, EC 2.3.1.241). Catalysed by Kdo2-lipid IVA lauroyltransferase/acyltransferase: ZMTM_01480.
(10) Lauroyl-KDO2-lipid IV(A) => KDO2-lipid A. Reaction R05075.

## Further reactions
KDO2-lipid A => (S)-2-Hydroxymyristate-modified lipid A. KDO2-lipid A + 2-Oxoglutarate + Oxygen <=> (S)-2-Hydroxymyristate-modified lipid A + Succinate + CO2 (R12210, EC 1.14.11.-). Catalysed by beta-hydroxylase: ZMTM_16770.
Octadecanoyl-[acyl-carrier protein] + H. pylori KDO2-lipid IVA <=> Stearoyl-KDO2-lipid IVA + Acyl-carrier protein (R12193, EC 2.3.1.-). Catalysed by Kdo2-lipid IVA lauroyltransferase/acyltransferase: ZMTM_01480.
3-Deoxy-D-manno-octulosonyl-lipid IV(A) + CMP-3-deoxy-D-manno-octulosonate <=> Di[3-deoxy-D-manno-octulosonyl]-lipid IV(A) + CMP (R06285, EC 2.4.99.13). Catalysed by 3-deoxy-D-manno-octulosonic-acid transferase: kdtA.

## Other genes on the map
rfaC (ZMTM_08250): ADP-heptose--LPS heptosyltransferase [K02841; EC 2.4.99.23]
ZMTM_18100: lipopolysaccharide heptosyltransferase II [K02843; EC 2.4.99.24]
opsX (ZMTM_08260): putative glycosyltransferase [K02849; EC 2.4.99.25]

This pathway is Lipopolysaccharide biosynthesis - Methyloradius palustris.
KEGG pathway mpau00540
Class: Metabolism > Glycan biosynthesis and metabolism
